Transport in Streptomyces guanduensis CGMCC 4 2022
Subsystem of EMBL GEMs Streptomyces guanduensis CGMCC 4 2022, a genome-scale metabolic model of Streptomyces guanduensis CGMCC 4 2022. It holds 74 reactions and 69 genes.
The model file names no subsystems; reactions are grouped by the subsystem or pathway that their identifiers have in BiGG, VMH, KEGG or MetaCyc, so a group may be only a fragment of its pathway.

1. 2  hydroxymethyl phenol transport inout via proton symport (2HXMPt6)
   H+ [extracellular space] + 2 Hydroxymethyl phenol [extracellular space] <=> H+ [cytosol] + 2 Hydroxymethyl phenol [cytosol]

2. 2 Phosphoglycolate transport inout via proton symport (2PGLYCt6)
   H+ [extracellular space] + 2-Phosphoglycolate [extracellular space] <=> 2-Phosphoglycolate [cytosol] + H+ [cytosol]

3. 3  AMP transport inout via proton symport (3AMPt6)
   3'-AMP [extracellular space] + H+ [extracellular space] <=> H+ [cytosol] + 3'-AMP [cytosol]

4. 3  CMP transport in via proton symport (3CMPt6)
   3'-cmp [extracellular space] + H+ [extracellular space] <=> H+ [cytosol] + 3'-cmp [cytosol]

5. Guanosine 3  phsophate transport inout via proton symport (3GMPt6)
   3'-GMP [extracellular space] + H+ [extracellular space] <=> H+ [cytosol] + 3'-GMP [cytosol]

6. 3  UMP transport in via proton symport (3UMPt6)
   3'-UMP [extracellular space] + H+ [extracellular space] <=> H+ [cytosol] + 3'-UMP [cytosol]

7. L arabinitol transport via passive diffusion (ABTt_1)
   L Arabinitol [extracellular space] <=> L Arabinitol [cytosol]

8. ACYSBMNt
   Acetyl-cystine-bimane [cytosol] <=> Acetyl-cystine-bimane [extracellular space]

9. Adenosine transport in via proton symport (ADNt2)
   Adenosine [extracellular space] + H+ [extracellular space] => Adenosine [cytosol] + H+ [cytosol]
   Genes: WP_093785954.1

10. L-arabinose transport via ABC system (ARBabc), EC 3.6.3.17
   ATP [cytosol] + H2O [cytosol] + L-Arabinose [extracellular space] => ADP [cytosol] + L-Arabinose [cytosol] + H+ [cytosol] + Phosphate [cytosol]
   Genes: WP_093785334.1

11. L-arabinose transport via proton symport (ARBt2r)
   L-Arabinose [extracellular space] + H+ [extracellular space] <=> L-Arabinose [cytosol] + H+ [cytosol]
   Genes: WP_093782438.1 or WP_093783178.1

12. Arbutin transport via PEPPyr PTS (ARBTpts)
   Phosphoenolpyruvate [cytosol] + Arbutin [extracellular space] => Arbutin 6-phosphate [cytosol] + Pyruvate [cytosol]

13. BMNt
   Bimane [cytosol] <=> Bimane [extracellular space]

14. R R  butanediol transport (BTDt_RR)
   R R 2 3 Butanediol [cytosol] <=> R R 2 3 Butanediol [extracellular space]

15. Calcium transport inout via proton antiporter (CAt4)
   Calcium [cytosol] + H+ [extracellular space] <=> H+ [cytosol] + Calcium [extracellular space]

16. Cadminum transport out via antiport (CD2t4)
   Cadmium [cytosol] + H+ [extracellular space] + Potassium [extracellular space] => H+ [cytosol] + Potassium [cytosol] + Cadmium [extracellular space]
   Genes: WP_093788140.1

17. Choline transport via ABC system (CHLabc)
   ATP [cytosol] + H2O [cytosol] + Choline [extracellular space] => ADP [cytosol] + Choline [cytosol] + H+ [cytosol] + Phosphate [cytosol]
   Genes: WP_093783493.1 and WP_093783496.1 and WP_093783497.1 and WP_093783784.1

18. Cobalt (Co+2) transport via diffusion (extracellular to cytoplasm) (COBALTt5)
   Co2+ [cytosol] <=> Co2+ [extracellular space]
   Genes: WP_093783622.1

19. Cytosine transport in via proton symport (CSNt2)
   Cytosine [extracellular space] + H+ [extracellular space] => Cytosine [cytosol] + H+ [cytosol]
   Genes: WP_093785954.1

20. Diacetyl transport out via proton antiport (DACTt3)
   H+ [extracellular space] + Diacetyl [cytosol] => H+ [cytosol] + Diacetyl [extracellular space]

21. Dipeptide transport via ABC system  cgly (DIPEPabc15)
   ATP [cytosol] + H2O [cytosol] + Cys-Gly [extracellular space] => ADP [cytosol] + Cys-Gly [cytosol] + H+ [cytosol] + Phosphate [cytosol]
   Genes: WP_093783656.1 and WP_093783657.1 and WP_093783808.1 and WP_093784239.1

22. Iron (II) transport via ABC system (FE2abc)
   ATP [cytosol] + H2O [cytosol] + Fe2+ [extracellular space] => ADP [cytosol] + Fe2+ [cytosol] + H+ [cytosol] + Phosphate [cytosol]
   Genes: WP_093785434.1 or (WP_093787341.1 and WP_093787461.1)

23. Iron (III) transport via ABC system (FE3abc), EC 3.6.3.30
   ATP [cytosol] + H2O [cytosol] + Fe3+ [extracellular space] => ADP [cytosol] + Fe3+ [cytosol] + H+ [cytosol] + Phosphate [cytosol]
   Genes: WP_093787341.1 and WP_093787461.1

24. D-fructose transport in via proton symport (periplasm) (FRUt3)
   D-Fructose [periplasm] + H+ [periplasm] => D-Fructose [cytosol] + H+ [cytosol]
   Genes: WP_093787533.1

25. Fumarate reversible transport via symport (FUMt2r)
   Fumarate [extracellular space] + H+ [extracellular space] <=> Fumarate [cytosol] + H+ [cytosol]
   Genes: WP_093787269.1

26. D-galactonate transport via proton symport, reversible (GALCTNt2r)
   D-Galactonate [extracellular space] + H+ [extracellular space] <=> D-Galactonate [cytosol] + H+ [cytosol]
   Genes: WP_093783239.1

27. D galactose transport in via proton symport (GALt2)
   D-Galactose [extracellular space] + H+ [extracellular space] => D-Galactose [cytosol] + H+ [cytosol]
   Genes: WP_093782438.1 or WP_093785811.1

28. D-glucose transport via ABC system (GLCabc), EC 3.6.3.17
   ATP [cytosol] + H2O [cytosol] + D-Glucose [extracellular space] => ADP [cytosol] + D-Glucose [cytosol] + H+ [cytosol] + Phosphate [cytosol]
   Genes: WP_093782618.1 and WP_093782750.1 and WP_093785094.1

29. D-glucose transport via PEP:Pyr PTS (GLCpts)
   Phosphoenolpyruvate [cytosol] + D-Glucose [extracellular space] => D-Glucose 6-phosphate [cytosol] + Pyruvate [cytosol]
   Genes: WP_093785291.1 and WP_093785874.1

30. L-glutamine transport via ABC system (GLNabc), EC 3.6.3.21
   ATP [cytosol] + H2O [cytosol] + L-Glutamine [extracellular space] => ADP [cytosol] + L-Glutamine [cytosol] + H+ [cytosol] + Phosphate [cytosol]
   Genes: WP_093785561.1 and WP_093785795.1 and WP_093788819.1 and WP_093788821.1

31. L-glutamate transport via ABC system (GLUabc), EC 3.6.3.21
   ATP [cytosol] + H2O [cytosol] + L-Glutamate [extracellular space] => ADP [cytosol] + L-Glutamate [cytosol] + H+ [cytosol] + Phosphate [cytosol]
   Genes: WP_093783790.1 and WP_093785795.1

32. Glucan transport via ATP transporter (GLUCAN2abc)
   ATP [cytosol] + H2O [cytosol] + Beta-1,3/1,4-glucan (Barley, n=6, Glc beta1->3,4 Glc) [extracellular space] => ADP [cytosol] + H+ [cytosol] + Phosphate [cytosol] + Beta-1,3/1,4-glucan (Barley, n=6, Glc beta1->3,4 Glc) [cytosol]

33. Glucan transport via ATP transporter (GLUCANabc)
   ATP [cytosol] + H2O [cytosol] + Beta-1,3/1,4-glucan (Barley, n=4, Glc beta1->3,4 Glc) [extracellular space] => ADP [cytosol] + H+ [cytosol] + Phosphate [cytosol] + Beta-1,3/1,4-glucan (Barley, n=4, Glc beta1->3,4 Glc) [cytosol]

34. Glycine betaine transport via ABC system (GLYBabc)
   ATP [cytosol] + H2O [cytosol] + Glycine betaine [extracellular space] => ADP [cytosol] + Glycine betaine [cytosol] + H+ [cytosol] + Phosphate [cytosol]
   Genes: WP_093783493.1 and WP_093783496.1 and WP_093783497.1 and WP_093783784.1

35. Glycine betaine transport via proton symport, reversible (GLYBt2r)
   Glycine betaine [extracellular space] + H+ [extracellular space] <=> Glycine betaine [cytosol] + H+ [cytosol]

36. Sn-Glycerol 3-phosphate transport via ABC system (GLYC3Pabc), EC 3.6.3.20
   ATP [cytosol] + H2O [cytosol] + Glycerol 3-phosphate [extracellular space] => ADP [cytosol] + Glycerol 3-phosphate [cytosol] + H+ [cytosol] + Phosphate [cytosol]
   Genes: (WP_093782635.1 and WP_093784439.1 and WP_093784441.1) or (WP_093782754.1 and WP_093782755.1 and WP_093783554.1 and WP_093788552.1)

37. Glycerol transport via uniport (facilitated diffusion) (GLYCt1)
   Glycerol [extracellular space] => Glycerol [cytosol]
   Genes: WP_093786690.1

38. Hexanesulfonate transport via ABC system (HEXSabc)
   ATP [cytosol] + H2O [cytosol] + Hexanesulfonate [extracellular space] => ADP [cytosol] + H+ [cytosol] + Phosphate [cytosol] + Hexanesulfonate [cytosol]

39. Ydroxyphenylacetate transport in via proton symporter (HPACt2r)
   H+ [extracellular space] + 4-Hydroxyphenylacetate [extracellular space] <=> H+ [cytosol] + 4-Hydroxyphenylacetate [cytosol]

40. Hydroquinone transport inout via proton symport (HQNt6)
   H+ [extracellular space] + Hydroquinone [extracellular space] <=> H+ [cytosol] + Hydroquinone [cytosol]

41. Inosine transport in via proton symport (INSt2)
   H+ [extracellular space] + Inosine [extracellular space] => H+ [cytosol] + Inosine [cytosol]
   Genes: WP_093785954.1

42. Inositol transport in via proton symport (INSTt2)
   H+ [extracellular space] + Myo-Inositol [extracellular space] <=> H+ [cytosol] + Myo-Inositol [cytosol]

43. Potassium ABC transporter (Kabc), EC 3.6.3.12
   ATP [cytosol] + H2O [cytosol] + Potassium [extracellular space] => ADP [cytosol] + H+ [cytosol] + Potassium [cytosol] + Phosphate [cytosol]
   Genes: WP_093786423.1 and WP_093786424.1 and WP_093786526.1

44. Potassium transport via uniport (facilitated diffusion) (Kt1)
   Potassium [extracellular space] => Potassium [cytosol]
   Genes: WP_093786792.1

45. Lactose transport via ABC system (import) (LCTSabc)
   ATP [cytosol] + H2O [cytosol] + Lactose [extracellular space] => ADP [cytosol] + H+ [cytosol] + Lactose [cytosol] + Phosphate [cytosol]
   Genes: WP_093785590.1 and WP_093786465.1 and WP_093787079.1

46. L LACt3 (L_LACt3)
   L-Lactate [cytosol] + H+ [extracellular space] => H+ [cytosol] + L-Lactate [extracellular space]
   Genes: WP_093787229.1

47. Laminoribiose transport via ABC-transporter (LMN2abc)
   ATP [cytosol] + H2O [cytosol] + Laminaribiose [extracellular space] => ADP [cytosol] + H+ [cytosol] + Phosphate [cytosol] + Laminaribiose [cytosol]

48. L malate reversible transport via proton symport (MALt2r)
   H+ [extracellular space] + L-Malate [extracellular space] <=> H+ [cytosol] + L-Malate [cytosol]
   Genes: WP_093787269.1

49. Maltose transport via ABC system (MALTabc), EC 3.6.3.19
   ATP [cytosol] + H2O [cytosol] + Maltose [extracellular space] => ADP [cytosol] + H+ [cytosol] + Maltose [cytosol] + Phosphate [cytosol]
   Genes: (WP_093782383.1 and WP_093782596.1 and WP_093786465.1) or (WP_093782618.1 and WP_093782750.1 and WP_093785094.1)

50. MALTHPabc
   ATP [cytosol] + H2O [cytosol] + Maltoheptaose [extracellular space] => ADP [cytosol] + H+ [cytosol] + Maltoheptaose [cytosol] + Phosphate [cytosol]
   Genes: WP_093782618.1 and WP_093782750.1 and WP_093785094.1

51. Mannotetraose transport via ABC transporter (MANTTRabc)
   ATP [cytosol] + H2O [cytosol] + Mannotetraose [extracellular space] => ADP [cytosol] + H+ [cytosol] + Phosphate [cytosol] + Mannotetraose [cytosol]

52. Magnesium transport in/out via permease (no H+) (MGt5)
   Magnesium [extracellular space] => Magnesium [cytosol]
   Genes: WP_093783622.1 or WP_093783624.1

53. Manganese transport in via proton symport (MNt2)
   H+ [extracellular space] + Mn2+ [extracellular space] => H+ [cytosol] + Mn2+ [cytosol]
   Genes: WP_093784299.1

54. Sodium proton antiporter (H:NA is 2) (NAt3_2)
   Sodium [cytosol] + 2 H+ [extracellular space] => 2 H+ [cytosol] + Sodium [extracellular space]
   Genes: WP_093787493.1

55. Nickel transport via ABC system (NIabc), EC 3.6.3.24
   ATP [cytosol] + H2O [cytosol] + Nickel [extracellular space] => ADP [cytosol] + H+ [cytosol] + Nickel [cytosol] + Phosphate [cytosol]
   Genes: WP_093784322.1

56. Pdima translocase (PDIMAT)
   Phthiocerol dimycocerosate A (Mtb) [cytosol] => Phthiocerol dimycocerosate A (Mtb) [extracellular space]

57. Phosphate transport via ABC system (PIabc), EC 3.6.3.27
   ATP [cytosol] + H2O [cytosol] + Phosphate [extracellular space] => ADP [cytosol] + H+ [cytosol] + 2 Phosphate [cytosol]
   Genes: WP_093787996.1

58. L-proline transport via ABC system (PROabc)
   ATP [cytosol] + H2O [cytosol] + L-Proline [extracellular space] => ADP [cytosol] + H+ [cytosol] + Phosphate [cytosol] + L-Proline [cytosol]
   Genes: WP_093783493.1 and WP_093783496.1 and WP_093783497.1 and WP_093783784.1

59. Raffinose transport in via proton symport (RAFFINt2)
   H+ [extracellular space] + Raffinose [extracellular space] => H+ [cytosol] + Raffinose [cytosol]

60. D-ribose transport via ABC system (RIBabc), EC 3.6.3.17
   ATP [cytosol] + H2O [cytosol] + D-Ribose [extracellular space] => ADP [cytosol] + H+ [cytosol] + Phosphate [cytosol] + D-Ribose [cytosol]
   Genes: WP_093782618.1 and WP_093782750.1 and WP_093785094.1

61. Sulfur diffusion (St)
   Sulfur [extracellular space] <=> Sulfur [cytosol]
   Genes: none (spontaneous)

62. L threonine reversible transport via proton symport (THRt2r)
   H+ [extracellular space] + L-Threonine [extracellular space] <=> H+ [cytosol] + L-Threonine [cytosol]
   Genes: WP_093785092.1

63. Trehalose  transport via ABC system (TREabc)
   ATP [cytosol] + H2O [cytosol] + Trehalose [extracellular space] => ADP [cytosol] + H+ [cytosol] + Phosphate [cytosol] + Trehalose [cytosol]
   Genes: WP_093782618.1 and WP_093782750.1 and WP_093785094.1

64. Urate permease (URATEt_1)
   H+ [extracellular space] + Urate [extracellular space] <=> H+ [cytosol] + Urate [cytosol]
   Genes: WP_093783960.1

65. Xanthine transport in via proton symport (XANt2)
   H+ [extracellular space] + Xanthine [extracellular space] => H+ [cytosol] + Xanthine [cytosol]
   Genes: WP_093783960.1

66. Xylotriose ABC transport (XYL3abc)
   ATP [cytosol] + H2O [cytosol] + Xylotriose [extracellular space] => ADP [cytosol] + H+ [cytosol] + Phosphate [cytosol] + Xylotriose [cytosol]

67. D-xylose transport via ABC system (XYLabc)
   ATP [cytosol] + H2O [cytosol] + D-Xylose [extracellular space] => ADP [cytosol] + H+ [cytosol] + Phosphate [cytosol] + D-Xylose [cytosol]
   Genes: (WP_093782618.1 and WP_093782750.1 and WP_093785094.1) or (WP_093782624.1 and WP_093782626.1 and WP_093784112.1) or (WP_093786461.1 and WP_093786462.1 and WP_093786463.1)

68. Oligo-xylan ABC transport (XYLANabc)
   ATP [cytosol] + H2O [cytosol] + Xylan (4 backbone units, 1 glcur side chain) [extracellular space] => ADP [cytosol] + H+ [cytosol] + Phosphate [cytosol] + Xylan (4 backbone units, 1 glcur side chain) [cytosol]

69. Xylobiose ABC transport (XYLBabc)
   ATP [cytosol] + H2O [cytosol] + Xylobiose [extracellular space] => ADP [cytosol] + H+ [cytosol] + Phosphate [cytosol] + Xylobiose [cytosol]

70. D-xylose transport in via proton symport (XYLt2)
   H+ [extracellular space] + D-Xylose [extracellular space] => H+ [cytosol] + D-Xylose [cytosol]
   Genes: WP_093782438.1 or WP_093784179.1

71. Copper transport via ABC system (Cuabc), EC 3.6.3.4
   ATP [cytosol] + H2O [cytosol] + Cu2+ [extracellular space] => ADP [cytosol] + Cu2+ [cytosol] + H+ [cytosol] + Phosphate [cytosol]
   Genes: WP_093785193.1

72. Copper export via ATPase (Cut1), EC 3.6.3.4
   ATP [cytosol] + Cu2+ [cytosol] + H2O [cytosol] => ADP [cytosol] + H+ [cytosol] + Phosphate [cytosol] + Cu2+ [extracellular space]
   Genes: WP_093782944.1 or WP_093784125.1 or WP_093785193.1

73. Zinc transport out via antiport (ZN2t4)
   Zinc [cytosol] + H+ [extracellular space] + Potassium [extracellular space] => H+ [cytosol] + Potassium [cytosol] + Zinc [extracellular space]
   Genes: WP_093788140.1

74. Zinc transport via ABC system (ZNabc), EC 3.6.3.5
   ATP [cytosol] + H2O [cytosol] + Zinc [extracellular space] => ADP [cytosol] + H+ [cytosol] + Phosphate [cytosol] + Zinc [cytosol]
   Genes: WP_093785373.1 and WP_093785502.1 and WP_093785578.1

Genes: WP_093785954.1, WP_093785334.1, WP_093782438.1, WP_093783178.1, WP_093788140.1, WP_093783493.1, WP_093783496.1, WP_093783497.1, WP_093783784.1, WP_093783622.1, WP_093785193.1, WP_093782944.1, WP_093784125.1, WP_093783656.1, WP_093783657.1, WP_093783808.1, WP_093784239.1, WP_093785434.1, WP_093787341.1, WP_093787461.1, WP_093787533.1, WP_093787269.1, WP_093783239.1, WP_093785811.1, WP_093782618.1, WP_093782750.1, WP_093785094.1, WP_093785291.1, WP_093785874.1, WP_093785561.1, WP_093785795.1, WP_093788819.1, WP_093788821.1, WP_093783790.1, WP_093782635.1, WP_093784439.1, WP_093784441.1, WP_093782754.1, WP_093782755.1, WP_093783554.1, WP_093788552.1, WP_093786690.1, WP_093786423.1, WP_093786424.1, WP_093786526.1, WP_093786792.1, WP_093785590.1, WP_093786465.1, WP_093787079.1, WP_093787229.1, WP_093782383.1, WP_093782596.1, WP_093783624.1, WP_093784299.1, WP_093787493.1, WP_093784322.1, WP_093787996.1, WP_093785092.1, WP_093783960.1, WP_093782624.1, WP_093782626.1, WP_093784112.1, WP_093786461.1, WP_093786462.1, WP_093786463.1, WP_093784179.1, WP_093785373.1, WP_093785502.1, WP_093785578.1